Membrane Lipid Metabolism in Sporolactobacillus vineae DSM 21990 SL153
Subsystem of EMBL GEMs Sporolactobacillus vineae DSM 21990 SL153, a genome-scale metabolic model of Sporolactobacillus vineae DSM 21990 SL153. It holds 44 reactions and 12 genes.
The model file names no subsystems; reactions are grouped by the subsystem or pathway that their identifiers have in BiGG, VMH, KEGG or MetaCyc, so a group may be only a fragment of its pathway.

- Butanoyl-CoA + Flavin adenine dinucleotide oxidized ⇌ Crotonoyl-CoA + Flavin adenine dinucleotide reduced in the cytosol. Acyl-CoA dehydrogenase (butanoyl-CoA) (EC 1.3.99.3), no gene assigned.
- (S)-3-Hydroxybutanoyl-CoA ⇌ Crotonoyl-CoA + H2O in the cytosol. 3-hydroxyacyl-CoA dehydratase (3-hydroxybutanoyl-CoA) (EC 4.2.1.55), encoded by WP_010632019.1.
- Flavin adenine dinucleotide oxidized + Hexanoyl-CoA (n-C6:0CoA) ⇌ Flavin adenine dinucleotide reduced + Trans-Hex-2-enoyl-CoA in the cytosol. Acyl-CoA dehydrogenase (hexanoyl-CoA) (EC 1.3.99.3), no gene assigned.
- (S)-3-Hydroxyhexanoyl-CoA ⇌ H2O + Trans-Hex-2-enoyl-CoA in the cytosol. 3-hydroxyacyl-CoA dehydratase (3-hydroxyhexanoyl-CoA) (EC 4.2.1.74), encoded by WP_010632019.1.
- Flavin adenine dinucleotide oxidized + Octanoyl-CoA (n-C8:0CoA) ⇌ Flavin adenine dinucleotide reduced + Trans-Oct-2-enoyl-CoA in the cytosol. Acyl-CoA dehydrogenase (octanoyl-CoA) (EC 1.3.99.3), no gene assigned.
- (S)-3-Hydroxyoctanoyl-CoA ⇌ H2O + Trans-Oct-2-enoyl-CoA in the cytosol. 3-hydroxyacyl-CoA dehydratase (3-hydroxyoctanoyl-CoA) (EC 4.2.1.74), encoded by WP_010632019.1.
- Dodecanoyl-CoA (n-C12:0CoA) + Flavin adenine dinucleotide oxidized → Trans-Dodec-2-enoyl-CoA + Flavin adenine dinucleotide reduced in the cytosol. Acyl-CoA dehydrogenase (dodecanoyl-CoA) (EC 1.3.99.3), no gene assigned.
- (S)-3-Hydroxydodecanoyl-CoA ⇌ Trans-Dodec-2-enoyl-CoA + H2O in the cytosol. 3-hydroxyacyl-CoA dehydratase (3-hydroxydodecanoyl-CoA) (EC 4.2.1.74), encoded by WP_010632019.1.
- Flavin adenine dinucleotide oxidized + Stearoyl-CoA (n-C18:0CoA) ⇌ Flavin adenine dinucleotide reduced + Trans-Octadec-2-enoyl-CoA in the cytosol. Acyl-CoA dehydrogenase (octadecanoyl-CoA), no gene assigned.
- Octadecenoyl-CoA (n-C18:1CoA) ⇌ Trans-Octadec-2-enoyl-CoA in the cytosol. 3-cis-2-trans-enoyl-CoA isomerase (EC 5.3.3.8), encoded by WP_010632019.1 or WP_010632638.1.
- (S)-3-Hydroxyoctadecanoyl-CoA ⇌ H2O + Trans-Octadec-2-enoyl-CoA in the cytosol. 3-hydroxyacyl-CoA dehydratase (3-hydroxyoctadecanoyl-CoA) (EC 4.2.1.134), encoded by WP_010632019.1.
- Tetradecenoyl-CoA (n-C14:1CoA) ⇌ Trans-Tetradec-2-enoyl-CoA in the cytosol. 3-cis-2-trans-enoyl-CoA isomerase (EC 5.3.3.8), encoded by WP_010632019.1 or WP_010632638.1.
- (S)-3-Hydroxytetradecanoyl-CoA ⇌ H2O + Trans-Tetradec-2-enoyl-CoA in the cytosol. 3-hydroxyacyl-CoA dehydratase (3-hydroxytetradecanoyl-CoA) (EC 4.2.1.74), encoded by WP_010632019.1.
- Hexadecenoyl-CoA (n-C16:1CoA) ⇌ Trans-Hexadec-2-enoyl-CoA in the cytosol. 3-cis-2-trans-enoyl-CoA isomerase (EC 5.3.3.8), encoded by WP_010632019.1 or WP_010632638.1.
- (S)-3-Hydroxyhexadecanoyl-CoA ⇌ H2O + Trans-Hexadec-2-enoyl-CoA in the cytosol. 3-hydroxyacyl-CoA dehydratase (3-hydroxyhexadecanoyl-CoA) (EC 4.2.1.74), encoded by WP_010632019.1.
- 2 Acetyl-CoA ⇌ Acetoacetyl-CoA + Coenzyme A in the cytosol. Acetyl-CoA C-acetyltransferase (EC 2.3.1.9), encoded by WP_010631186.1 or WP_010632021.1.
- Acetoacetyl-CoA + H+ + Nicotinamide adenine dinucleotide - reduced ⇌ (S)-3-Hydroxybutanoyl-CoA + Nicotinamide adenine dinucleotide in the cytosol. 3-hydroxyacyl-CoA dehydrogenase (acetoacetyl-CoA) (EC 1.1.1.35), encoded by WP_010631287.1 or WP_010632020.1.
- (S)-3-Hydroxybutanoyl-CoA + Nicotinamide adenine dinucleotide → Acetoacetyl-CoA + H+ + Nicotinamide adenine dinucleotide - reduced in the cytosol. 3-hydroxyacyl-CoA dehydrogenase (acetoacetyl-CoA) (EC 1.1.1.35), encoded by WP_010632638.1.
- Acetyl-CoA + Butanoyl-CoA ⇌ 3-Oxohexanoyl-CoA + Coenzyme A in the cytosol. Acetyl-CoA C-acyltransferase (butanoyl-CoA) (r) (EC 2.3.1.9), encoded by WP_010632021.1.
- 3-Oxohexanoyl-CoA + H+ + Nicotinamide adenine dinucleotide - reduced ⇌ (S)-3-Hydroxyhexanoyl-CoA + Nicotinamide adenine dinucleotide in the cytosol. 3-hydroxyacyl-CoA dehydrogenase (3-oxohexanoyl-CoA) (EC 1.1.1.35), encoded by WP_010631287.1 or WP_010632020.1.
- (S)-3-Hydroxyhexanoyl-CoA + Nicotinamide adenine dinucleotide → 3-Oxohexanoyl-CoA + H+ + Nicotinamide adenine dinucleotide - reduced in the cytosol. 3-hydroxyacyl-CoA dehydrogenase (3-oxohexanoyl-CoA) (EC 1.1.1.35), encoded by WP_010632638.1.
- Acetyl-CoA + Hexanoyl-CoA (n-C6:0CoA) ⇌ 3-Oxooctanoyl-CoA + Coenzyme A in the cytosol. Acetyl-CoA C-acyltransferase (hexanoyl-CoA) (r) (EC 2.3.1.9), encoded by WP_010632021.1.
- 3-Oxooctanoyl-CoA + H+ + Nicotinamide adenine dinucleotide - reduced ⇌ (S)-3-Hydroxyoctanoyl-CoA + Nicotinamide adenine dinucleotide in the cytosol. 3-hydroxyacyl-CoA dehydrogenase (3-oxooctanoyl-CoA) (EC 1.1.1.35), encoded by WP_010631287.1 or WP_010632020.1.
- (S)-3-Hydroxyoctanoyl-CoA + Nicotinamide adenine dinucleotide → 3-Oxooctanoyl-CoA + H+ + Nicotinamide adenine dinucleotide - reduced in the cytosol. 3-hydroxyacyl-CoA dehydrogenase (3-oxooctanoyl-CoA) (EC 1.1.1.35), encoded by WP_010632638.1.
- Acetyl-CoA + Octanoyl-CoA (n-C8:0CoA) ⇌ 3-Oxodecanoyl-CoA + Coenzyme A in the cytosol. Acetyl-CoA C-acyltransferase (octanoyl-CoA) (r) (EC 2.3.1.9), encoded by WP_010632021.1.
- 3-Oxodecanoyl-CoA + H+ + Nicotinamide adenine dinucleotide - reduced ⇌ (S)-3-Hydroxydecanoyl-CoA + Nicotinamide adenine dinucleotide in the cytosol. 3-hydroxyacyl-CoA dehydrogenase (3-oxodecanoyl-CoA) (EC 1.1.1.35), encoded by WP_010631287.1 or WP_010632020.1.
- (S)-3-Hydroxydecanoyl-CoA ⇌ Trans-Dec-2-enoyl-CoA + H2O in the cytosol. 3-hydroxyacyl-CoA dehydratase (3-hydroxydecanoyl-CoA) (EC 4.2.1.74), encoded by WP_010632019.1.
- (S)-3-Hydroxydecanoyl-CoA + Nicotinamide adenine dinucleotide → 3-Oxodecanoyl-CoA + H+ + Nicotinamide adenine dinucleotide - reduced in the cytosol. 3-hydroxyacyl-CoA dehydrogenase (3-oxodecanoyl-CoA) (EC 1.1.1.35), encoded by WP_010632638.1.
- 3-Oxododecanoyl-CoA + Coenzyme A → Acetyl-CoA + Decanoyl-CoA (n-C10:0CoA) in the cytosol. Acetyl-CoA C-acyltransferase (decanoyl-CoA) (r) (EC 2.3.1.9), encoded by WP_010632021.1.
- Acetyl-CoA + Dodecanoyl-CoA (n-C12:0CoA) ⇌ 3-Oxotetradecanoyl-CoA + Coenzyme A in the cytosol. Acetyl-CoA C-acyltransferase (dodecanoyl-CoA) (r) (EC 2.3.1.9), encoded by WP_010632021.1.
- 3-Oxotetradecanoyl-CoA + H+ + Nicotinamide adenine dinucleotide - reduced ⇌ (S)-3-Hydroxytetradecanoyl-CoA + Nicotinamide adenine dinucleotide in the cytosol. 3-hydroxyacyl-CoA dehydrogenase (3-oxotetradecanoyl-CoA) (EC 1.1.1.35), encoded by WP_010631287.1 or WP_010632020.1.
- (S)-3-Hydroxytetradecanoyl-CoA + Nicotinamide adenine dinucleotide → 3-Oxotetradecanoyl-CoA + H+ + Nicotinamide adenine dinucleotide - reduced in the cytosol. 3-hydroxyacyl-CoA dehydrogenase (3-oxotetradecanoyl-CoA) (EC 1.1.1.35), encoded by WP_010632638.1.
- Acetyl-CoA + Tetradecanoyl-CoA (n-C14:0CoA) ⇌ 3-Oxohexadecanoyl-CoA + Coenzyme A in the cytosol. Acetyl-CoA C-acyltransferase (tetradecanoyl-CoA) (r) (EC 2.3.1.9), encoded by WP_010632021.1.
- 3-Oxohexadecanoyl-CoA + H+ + Nicotinamide adenine dinucleotide - reduced ⇌ (S)-3-Hydroxyhexadecanoyl-CoA + Nicotinamide adenine dinucleotide in the cytosol. 3-hydroxyacyl-CoA dehydrogenase (3-oxohexadecanoyl-CoA) (EC 1.1.1.35), encoded by WP_010631287.1 or WP_010632020.1.
- (S)-3-Hydroxyhexadecanoyl-CoA + Nicotinamide adenine dinucleotide → 3-Oxohexadecanoyl-CoA + H+ + Nicotinamide adenine dinucleotide - reduced in the cytosol. 3-hydroxyacyl-CoA dehydrogenase (3-oxohexadecanoyl-CoA) (EC 1.1.1.35), encoded by WP_010632638.1.
- 3-Oxooctadecanoyl-CoA + Coenzyme A ⇌ Acetyl-CoA + Palmitoyl-CoA (n-C16:0CoA) in the cytosol. Acetyl-CoA acyltransferase (hexadecanoyl-CoA), (r), encoded by WP_010632021.1.
- Acetyl-CoA + ATP + Bicarbonate → ADP + H+ + Malonyl-CoA + Phosphate in the cytosol. Acetyl-CoA carboxylase (EC 6.4.1.2), encoded by WP_010630427.1 and WP_010630428.1 and WP_010631168.1 and WP_010631972.1 and WP_010631973.1.
- Acyl carrier protein + Malonyl-CoA ⇌ Coenzyme A + Malonyl-[acyl-carrier protein] in the cytosol. Malonyl-CoA-ACP transacylase (EC 2.3.1.86), no gene assigned.
- Acetyl-ACP + H+ + Malonyl-[acyl-carrier protein] → Acyl carrier protein + Acetoacetyl-ACP + CO2 in the cytosol. Beta-ketoacyl-ACP synthase (EC 2.3.1.86), no gene assigned.
- H+ + Malonyl-[acyl-carrier protein] → Acetyl-ACP + CO2 in the cytosol. Malonyl-ACP decarboxylase (EC 4.1.1.87), encoded by WP_010631327.1.
- 3-Oxododecanoyl-CoA + H+ + Nicotinamide adenine dinucleotide - reduced ⇌ (S)-3-Hydroxydodecanoyl-CoA + Nicotinamide adenine dinucleotide in the cytosol. 3-hydroxyacyl-CoA dehydrogenase (3-oxododecanoyl-CoA) (EC 1.1.1.35), encoded by WP_010631287.1 or WP_010632020.1.
- (S)-3-Hydroxydodecanoyl-CoA + Nicotinamide adenine dinucleotide → 3-Oxododecanoyl-CoA + H+ + Nicotinamide adenine dinucleotide - reduced in the cytosol. 3-hydroxyacyl-CoA dehydrogenase (3-oxododecanoyl-CoA) (EC 1.1.1.35), encoded by WP_010632638.1.
- 3-Oxooctadecanoyl-CoA + H+ + Nicotinamide adenine dinucleotide - reduced ⇌ (S)-3-Hydroxyoctadecanoyl-CoA + Nicotinamide adenine dinucleotide in the cytosol. 3-hydroxyacyl-CoA dehydrogenase (3-oxooctadecanoyl-CoA), peroxisomal (EC 1.1.1.35), encoded by WP_010631287.1 or WP_010632020.1.
- (S)-3-Hydroxyoctadecanoyl-CoA + Nicotinamide adenine dinucleotide → 3-Oxooctadecanoyl-CoA + H+ + Nicotinamide adenine dinucleotide - reduced in the cytosol. 3-hydroxyacyl-CoA dehydrogenase (3-oxooctadecanoyl-CoA) (EC 1.1.1.35), encoded by WP_010632638.1.